KDO(2)-lipid A biosynthesis in Shewanella canadensis

Class: Glycolipid biosynthesis. Proteins placed by automatic annotation (unreviewed entries).

Sub-pathway: KDO(2)-lipid A from CMP-3-deoxy-D-manno-octulosonate and lipid IV(A)
Step 3 of 4: Kdo2-lipid IVA acyltransferase (EC 2.3.1.241). Genes: lpxL (EKG38_05165, A0A3S0KWJ3)
  an alpha-Kdo-(2->4)-alpha-Kdo-(2->6)-lipid IVA + a fatty acyl-[ACP] = an alpha-Kdo-(2->4)-alpha-Kdo-(2->6)-(acyl)-lipid IVA + holo-[ACP] [RHEA:69396]
Step 4 of 4: acyl-Kdo2-lipid IVA acyltransferase (EC 2.3.1.243). Genes: msbB (EKG38_07685, A0A3S0KBM9)
  an alpha-Kdo-(2->4)-alpha-Kdo-(2->6)-(acyl)-lipid IVA + a fatty acyl-[ACP] = an alpha-Kdo-(2->4)-alpha-Kdo-(2->6)-lipid A + holo-[ACP] [RHEA:69400]

Not placed at a step:
Other members. Genes: acpP (EKG38_07540, A0A431WW22)
